A KEGG organism pathway
Organism: Austwickia sp. Fred_18-Q3-R57-64_BATAC.85v2 (Prokaryotes > Bacteria > Actinomycetota > Austwickia)
Derived from the reference map by orthology, which does not show that the pathway is active here.

## Interactions and regulation (reference wiring, genes placed by orthology)
- IPK37_01455 [iscS] activates IPK37_03110 [TST]/IPK37_16460 [TST].
- IPK37_11170 [moaD] binds moeB.
- IPK37_11170 [moaD] activates IPK37_14205 [MOCS2B].
- IPK37_01455 [iscS] activates moeB.
- thiS activates thiF.

## Genes
- IPK37_01455: cysteine desulfurase [K04487; EC 2.8.1.7]
- IPK37_03110: sulfurtransferase [K01011; EC 2.8.1.1, 2.8.1.2]
- IPK37_16460: sulfurtransferase [K01011; EC 2.8.1.1, 2.8.1.2]
- mnmA (IPK37_01450): tRNA 2-thiouridine(34) synthase MnmA [K00566; EC 2.8.1.13]
- IPK37_14205: molybdenum cofactor biosynthesis protein MoaE [K03635; EC 2.8.1.12]
- moaA (IPK37_17640): GTP 3',8-cyclase MoaA [K03639; EC 4.1.99.22]
- IPK37_11170: MoaD/ThiS family protein [K03636]
- moeB (IPK37_14105): molybdopterin-synthase adenylyltransferase MoeB [K21147; EC 2.7.7.80, 2.7.7.-, 2.8.1.11, 2.8.1.-]
- moaC (IPK37_12400): cyclic pyranopterin monophosphate synthase MoaC [K03637; EC 4.6.1.17]
- thiS (IPK37_07480): sulfur carrier protein ThiS [K03154]
- thiF (IPK37_07475): sulfur carrier protein ThiS adenylyltransferase ThiF [K03148; EC 2.7.7.73]

Name of this pathway: Sulfur relay system - Austwickia sp. Fred_18-Q3-R57-64_BATAC.85v2
KEGG pathway aus04122
Class: Genetic Information Processing > Folding, sorting and degradation
